A KEGG organism pathway
Organism: Mustela putorius furo (domestic ferret) (Eukaryotes > Animals > Mammals > Carnivora)
Projected from a reference pathway through KEGG orthologs, so not all of it need apply to this organism.

[Reactions]
Thiamin monophosphate => Thiamine. Thiamin monophosphate + H2O <=> Thiamine + Orthophosphate (R02135, EC 3.1.3.1, 3.1.3.2). Catalysed by alkaline phosphatase: ALPI (101681325), ALPL (101693412); low molecular weight phosphotyrosine protein phosphatase: ACP1 (101687662).
Thiamine => Thiamin diphosphate. ATP + Thiamine <=> AMP + Thiamin diphosphate (R00619, EC 2.7.6.2). Catalysed by thiamine pyrophosphokinase: TPK1 (101682265).
Thiamin diphosphate => Thiamin monophosphate. Thiamin diphosphate + H2O <=> Thiamin monophosphate + Orthophosphate (R00615, EC 3.6.1.15). Catalysed by nucleoside-triphosphatase: NTPCR (101684986).
Thiamin triphosphate => Thiamin diphosphate. Thiamin triphosphate + H2O <=> Thiamin diphosphate + Orthophosphate (R00618, EC 3.6.1.28). Catalysed by thiamine-triphosphatase: THTPA (101672712).
Thiamin diphosphate => Thiamin triphosphate. Thiamin diphosphate + ADP <=> Thiamin triphosphate + AMP (R11319, EC 2.7.4.3). Catalysed by adenylate kinase: AK2 (101672933), AK1 (101673591), AK5 (101675419), AK8 (101678680), AK4 (101684078), 101688921, AK7 (101690843).
[Enzyme]-cysteine + L-Cysteine => [Enzyme]-S-sulfanylcysteine. [Enzyme]-cysteine + L-Cysteine <=> [Enzyme]-S-sulfanylcysteine + L-Alanine (R07460, EC 2.8.1.7). Catalysed by cysteine desulfurase: NFS1 (101686049).

This pathway is Thiamine metabolism - Mustela putorius furo (domestic ferret).
KEGG pathway mpuf00730
Class: Metabolism > Metabolism of cofactors and vitamins
